Organism: Spirilliplanes yamanashiensis. Proteins placed by automatic annotation (unreviewed entries).

Sub-pathway: S-adenosyl-L-methionine from L-methionine
Step 1 of 1: methionine adenosyltransferase (EC 2.5.1.6). Genes: metK (Sya03_44070, A0A8J4DLG3)
  L-methionine + ATP + H2O = S-adenosyl-L-methionine + phosphate + diphosphate [RHEA:21080]

Pathway: S-adenosyl-L-methionine biosynthesis (amino-acid biosynthesis) in Spirilliplanes yamanashiensis.
